# Biotin metabolism - Bifidobacterium animalis subsp. lactis Bl-04
KEGG pathway blc00780
Organism: Bifidobacterium animalis subsp. lactis Bl-04 (Prokaryotes > Bacteria > Actinomycetota > Bifidobacterium)
Projected from a reference pathway through KEGG orthologs, so not all of it need apply to this organism.
Class: Metabolism > Metabolism of cofactors and vitamins

Biotin (vitamin H or vitamin B7) is the essential cofactor of biotin-dependent carboxylases, such as pyruvate carboxylase and acetyl-CoA carboxylase. Mammals cannot synthesize biotin, while in bacteria, fungi, and plants it is synthesized from pimelate thioester through different pathways. In E. coli and many organisms, pimelate thioester is derived from malonyl-ACP. The pathway starts with the methylation to malonyl-ACP methyl ester, followed by the fatty acid chain elongation cycle to form pimeloyl-ACP methyl ester, which is then demethylated to form pimeloyl-ACP. Pimeloyl-ACP is converted to biotin through the final four steps in the biotin bicyclic ring assembly, which are conserved among biotin-producing organisms. In B. subtilis, biotin is derived from pimeloyl-ACP formed by oxidative cleavage of long-chain acyl-ACPs. Some bacteria synthesize biotin from pimeloyl-CoA derived from pimelate. Biotin is covalently attached to biotin-dependent carboxylase by biotin protein ligase, also known as holocarboxylase synthase in mammals, to form an active holocarboxylase. After degradation of the biotinylated carboxylase into biocytin, it is further degraded by biotinidase to release free biotin, which is recycled in holocarboxylase synthesis. Biotin is catabolized by beta-oxidation of the valeric acid side chain or oxidation of sulfur in the heterocyclic ring.

## Reactions
Biotin => Biotinyl-5'-AMP. ATP + Biotin <=> Diphosphate + Biotinyl-5'-AMP (R01074, EC 6.3.4.15). Catalysed by BirA family transcriptional regulator, biotin operon repressor / biotin---[acetyl-CoA-carboxylase] ligase: Balac_0313.
Biotinyl-5'-AMP => Holo-[carboxylase]. Biotinyl-5'-AMP + Apo-[carboxylase] <=> AMP + Holo-[carboxylase] (R05145, EC 6.3.4.15). Catalysed by BirA family transcriptional regulator, biotin operon repressor / biotin---[acetyl-CoA-carboxylase] ligase: Balac_0313.

## Compounds on the reference map, across all species
L-Lysine; Urea; Biotin; 7,8-Diaminononanoate; Pimeloyl-CoA; 8-Amino-7-oxononanoate; Malonyl-[acyl-carrier protein]; Biotinyl-CoA; Dethiobiotin; Pimelate; Biocytin; Biotinyl-5'-AMP; Holo-[carboxylase]; Malonyl-[acp] methyl ester; Pimeloyl-[acyl-carrier protein]; Pimeloyl-[acyl-carrier protein] methyl ester; 3-Ketoglutaryl-[acp] methyl ester; 3-Hydroxyglutaryl-[acp] methyl ester; Enoylglutaryl-[acp] methyl ester; Glutaryl-[acp] methyl ester; 3-Ketopimeloyl-[acp] methyl ester; 3-Hydroxypimeloyl-[acp] methyl ester; Enoylpimeloyl-[acp] methyl ester; Bisnorbiotin; Tetranorbiotin; Biotin sulfoxide; Biotin sulfone; Long-chain acyl-[acyl-carrier protein]; 8-Amino-7-(carboxyamino)nonanoate

## Related pathways
Fatty acid biosynthesis
